# Naphthalene degradation - Mycolicibacterium phlei
KEGG pathway mphl00626
Organism: Mycolicibacterium phlei (Prokaryotes > Bacteria > Actinomycetota > Mycolicibacterium)
The steps and any description are KEGG's general ones. This genome's genes are matched to them by orthology.
Only part of this genome's gene assignments is listed here.
Class: Metabolism > Xenobiotics biodegradation and metabolism

Reactions:
* 1-Hydroxymethylnaphthalene => 1-Naphthaldehyde. 1-Hydroxymethylnaphthalene + NAD+ <=> 1-Naphthaldehyde + NADH + H+ (R06917, EC 1.1.1.1). Catalysed by S-(hydroxymethyl)glutathione dehydrogenase / alcohol dehydrogenase: MPHLCCUG_00648; acetaldehyde dehydrogenase / alcohol dehydrogenase: adhE (MPHLCCUG_00294); alcohol dehydrogenase, propanol-preferring: adhT_1 (MPHLCCUG_02385), adh (MPHLCCUG_04232), MPHLCCUG_05060.
* (2-Naphthyl)methanol => 2-Naphthaldehyde. (2-Naphthyl)methanol + NAD+ <=> 2-Naphthaldehyde + NADH + H+ (R06927, EC 1.1.1.1). Catalysed by S-(hydroxymethyl)glutathione dehydrogenase / alcohol dehydrogenase: MPHLCCUG_00648; acetaldehyde dehydrogenase / alcohol dehydrogenase: adhE; alcohol dehydrogenase, propanol-preferring: adhT_1, adh, MPHLCCUG_05060.
